Organism: Trabulsiella odontotermitis TBY01, genome GCF_030053895.1 (Gammaproteobacteria); 7 of 8 orthologous groups of one pathway present.

- UbiE, Ubiquinone/menaquinone biosynthesis C-methylase UbiE/MenG (COG2226): QMG90_RS12700 (WP_283279994.1, 264 aa), QMG90_RS14540 (WP_283280341.1, 251 aa), QMG90_RS17165 (WP_283280826.1, 240 aa), QMG90_RS17180 (WP_283280831.1, 256 aa), QMG90_RS20945 (WP_283281637.1, 251 aa)
- CypX, Cytochrome P450 (COG2124; EC 1.14.14.46): QMG90_RS05985 (WP_283283008.1, 407 aa), QMG90_RS11155 (WP_283279680.1, 454 aa)
  a C2-C8-saturated long-chain fatty acyl-[ACP] + 2 reduced [flavodoxin] + 3 O2 = 6-carboxyhexanoyl-[ACP] + a fatty aldehyde + 2 oxidized [flavodoxin] + 3 H2O + 3 H(+)
- BioF, 7-keto-8-aminopelargonate synthetase (COG0156; EC 2.3.1.47): QMG90_RS00435 (WP_283282134.1, 398 aa), QMG90_RS14545 (WP_283280342.1, 384 aa)
  6-carboxyhexanoyl-[ACP] + L-alanine + H(+) = (8S)-8-amino-7-oxononanoate + holo-[ACP] + CO2
- BioA, Adenosylmethionine-8-amino-7-oxononanoate aminotransferase (COG0161; EC 2.6.1.62): QMG90_RS14555 (WP_283280344.1, 435 aa)
  (8S)-8-amino-7-oxononanoate + S-adenosyl-L-methionine = S-adenosyl-4-methylsulfanyl-2-oxobutanoate + (7R,8S)-7,8-diammoniononanoate
- BioD, Dethiobiotin synthetase (COG0132; EC 6.3.3.3): QMG90_RS11375 (WP_283279732.1, 231 aa), QMG90_RS14535 (WP_283280340.1, 238 aa)
  (7R,8S)-7,8-diammoniononanoate + CO2 + ATP = (4R,5S)-dethiobiotin + ADP + phosphate + 3 H(+)
- BioB, Biotin synthase (COG0502; EC 2.8.1.6): QMG90_RS14550 (WP_283280343.1, 346 aa)
  (4R,5S)-dethiobiotin + (sulfur carrier)-SH + 2 reduced [2Fe-2S]-[ferredoxin] + 2 S-adenosyl-L-methionine = (sulfur carrier)-H + biotin + 2 5'-deoxyadenosine + 2 L-methionine + 2 oxidized [2Fe-2S]-[ferredoxin]
- BirA2, Biotin-protein ligase (COG0340; EC 6.3.4.15): QMG90_RS20835 (WP_283281605.1, 320 aa)
  biotin + L-lysyl-[protein] + ATP = N(6)-biotinyl-L-lysyl-[protein] + AMP + diphosphate + H(+)
Not found in this genome: BioW (COG1424)

Pathway or system: Biotin biosynthesis.
